# Bacterial secretion system - Natrinema versiforme
KEGG pathway nvr03070
Organism: Natrinema versiforme (Prokaryotes > Archaea > Methanobacteriota > Natrinema)
Genes are placed on KEGG's reference pathway by orthology. The organism may not use every step.
Class: Environmental Information Processing > Membrane transport

[Genes]
  FEJ81_02150: preprotein translocase subunit SecD [K03072]
  FEJ81_02155: protein translocase subunit SecF [K03074]
  secY (FEJ81_04600): preprotein translocase subunit SecY [K03076]
  ftsY (FEJ81_18030): signal recognition particle-docking protein FtsY [K03110]
  FEJ81_17805: signal recognition particle protein [K03106; EC 3.6.5.4]
  tatA (FEJ81_12170): twin-arginine translocase TatA/TatE family subunit [K03116]
  FEJ81_00750: translocase [K03118]
  FEJ81_00755: preprotein translocase subunit TatC [K03118]
